Organism: Thermus thermamylovorans. Proteins placed by automatic annotation (unreviewed entries).

Sub-pathway: L-serine from 3-phospho-D-glycerate
Step 1 of 3: phosphoglycerate dehydrogenase (EC 1.1.1.95); 2-oxoglutarate reductase (EC 1.1.1.399). Genes: ETP66_01485 (A0A4Q9B718)
  (2R)-3-phosphoglycerate + NAD(+) = 3-phosphooxypyruvate + NADH + H(+) [RHEA:12641]
  (R)-2-hydroxyglutarate + NAD(+) = 2-oxoglutarate + NADH + H(+) [RHEA:49612]

Pathway: L-serine biosynthesis (amino-acid biosynthesis) in Thermus thermamylovorans.
